Pathway: Endocrine resistance - Apodemus sylvaticus (European woodmouse)
KEGG pathway asyl01522
Organism: Apodemus sylvaticus (European woodmouse) (Eukaryotes > Animals > Mammals > Rodents)
The steps and any description are KEGG's general ones. This genome's genes are matched to them by orthology.
Class: Human Diseases > Drug resistance: antineoplastic

Interactions and regulation (reference wiring, genes placed by orthology)
- Endoxifen inhibits Esr1/Esr2.
- Fulvestrant (JAN/USP/INN) inhibits Esr1/Esr2.
- Estradiol-17beta has lost its interaction with Esr1/Esr2.
- Esr1/Esr2 binds Ncoa3/Med1/Carm1.
- Estradiol-17beta activates Gper1.
- Gper1 activates 127684725 [GNAS]/127686338 [GNAS]/127686341 [GNAS].
- 127684725 [GNAS]/127686338 [GNAS]/127686341 [GNAS] activates Src and Adcy1 group (Adcy1, Adcy2, Adcy3, Adcy4, Adcy5, Adcy6, Adcy7, Adcy8, Adcy9).
- Src activates Mmp2.
- Mmp2 activates Hbegf.
- Hbegf activates Hbegf.
- Hbegf activates Egfr.
- Egfr activates Shc1 group (Shc1, Shc2, Shc3, Shc4) and Pik3cd group (Pik3cd, Pik3ca, Pik3cb, Pik3r1, Pik3r2, Pik3r3).
- Shc1 group activates Grb2.
- Grb2 activates Sos2/Sos1.
- Sos2/Sos1 activates Hras group (Hras, Kras, Nras, 127681645 [NRAS]).
- Hras group activates Araf group (Araf, Braf, Raf1, 127682052 [BRAF]).
- Araf group activates Map2k1/Map2k2 by phosphorylation.
- Map2k1/Map2k2 activates Mapk1/Mapk3 by phosphorylation.
- Mapk1/Mapk3 activates Jun and Fos by phosphorylation.
- Pik3cd group indirectly activates Akt2/Akt1/Akt3.
- Akt2/Akt1/Akt3 indirectly activates Mtor.
- Mtor activates Rps6kb2/Rps6kb1.
- Rps6kb2/Rps6kb1 activates Ncoa3/Med1/Carm1, Esr1/Esr2 and Fos/Jun/Sp1 by phosphorylation.
- Ncoa3/Med1/Carm1 binds Fos/Jun/Sp1.
- Adcy1 group activates 3',5'-Cyclic AMP.
- 3',5'-Cyclic AMP activates Prkaca/Prkacb.
- Prkaca/Prkacb inhibits Araf group by phosphorylation.
- Prkaca/Prkacb activates Esr1/Esr2, Ncoa3/Med1/Carm1, Fos/Jun/Sp1 and Rps6kb2/Rps6kb1 by phosphorylation.
- Esr1/Esr2 binds Ncor1.
- Igf1 activates Igf1r.
- Igf1r activates Shc1 group and Pik3cd group.
- Gper1 binds Ptk2 and Src.
- Ptk2 binds Src.
- Ptk2 activates Pik3cd group.
- Tamoxifen (INN) activates Gper1.
- Erbb2 activates Shc1 group and Pik3cd group.
- Ncoa3/Med1/Carm1 binds Src.
- Src activates Esr1/Esr2, Ncoa3/Med1/Carm1 and Fos/Jun/Sp1 by phosphorylation.
- Mapk12 group (Mapk12, Mapk11, Mapk14, Mapk13) activates Esr1/Esr2, Ncoa3/Med1/Carm1 and Fos/Jun/Sp1 by phosphorylation.
- Jag1/Jag2 activates Notch1 group (Notch1, Notch2, Notch3, Notch4).
- Bcl2 inhibits Bax, Bad and Bik.
- Mapk8/Mapk9/Mapk10 activates Esr1/Esr2, Ncoa3/Med1/Carm1 and Fos/Jun/Sp1 by phosphorylation.
- Mdm2 inhibits Tp53.
- Tp53 activates 127680940 [CDKN2A], Cdkn2c, Cdkn1a and Cdkn1b.
- Cdkn1a inhibits Cdk4.
- Cdk4 inhibits Rb1.
- Rb1 inhibits E2f1/E2f2/E2f3.
- 127680940 [CDKN2A] inhibits Cdk4.
- Cdkn1b inhibits Cdk4.
- Cdkn2c inhibits Cdk4.
- Ccnd1 activates Cdk4.
- Dll1/Dll3/Dll4 activates Notch1 group.

Genes
- Pik3cd (127681686): phosphatidylinositol-4,5-bisphosphate 3-kinase catalytic subunit alpha/beta/delta [K00922; EC 2.7.1.153]
- Pik3ca (127683433): phosphatidylinositol-4,5-bisphosphate 3-kinase catalytic subunit alpha/beta/delta [K00922; EC 2.7.1.153]
- Pik3cb (127689538): phosphatidylinositol-4,5-bisphosphate 3-kinase catalytic subunit alpha/beta/delta [K00922; EC 2.7.1.153]
- Mmp2 (127671881): matrix metalloproteinase-2 (gelatinase A) [K01398; EC 3.4.24.24]
- Cdk4 (127670852): cyclin-dependent kinase 4 [K02089; EC 2.7.11.22]
- Bad (127691417): Bcl-2-antagonist of cell death [K02158]
- Bax (127669235): apoptosis regulator BAX [K02159]
- Bcl2 (127697621): apoptosis regulator Bcl-2 [K02161]
- Notch1 (127685094): Notch 1 [K02599]
- Pik3r1 (127667050): phosphoinositide-3-kinase regulatory subunit alpha/beta/delta [K02649]
- Pik3r2 (127668454): phosphoinositide-3-kinase regulatory subunit alpha/beta/delta [K02649]
- Pik3r3 (127681120): phosphoinositide-3-kinase regulatory subunit alpha/beta/delta [K02649]
- Hras (127694304): (RefSeq) GTPase HRas isoform X1 [K02833]
- Sos2 (127687277): son of sevenless [K03099]
- Sos1 (127687639): son of sevenless [K03099]
- Gper1 (127673370): (RefSeq) G-protein coupled estrogen receptor 1 [K04246]
- Prkaca (127671704): (RefSeq) cAMP-dependent protein kinase catalytic subunit alpha [K04345; EC 2.7.11.11]
- Prkacb (127682569): (RefSeq) cAMP-dependent protein kinase catalytic subunit beta isoform X1 [K04345; EC 2.7.11.11]
- Egfr (127696026): (RefSeq) epidermal growth factor receptor [K04361; EC 2.7.10.1]
- Grb2 (127695574): growth factor receptor-bound protein 2 [K04364]
- Braf (127678509): B-Raf proto-oncogene serine/threonine-protein kinase [K04365; EC 2.7.11.1]
- 127682052: B-Raf proto-oncogene serine/threonine-protein kinase [K04365; EC 2.7.11.1]
- Raf1 (127679072): RAF proto-oncogene serine/threonine-protein kinase [K04366; EC 2.7.11.1]
- Map2k1 (127688925): mitogen-activated protein kinase kinase 1 [K04368; EC 2.7.12.2]
- Map2k2 (127670680): mitogen-activated protein kinase kinase 2 [K04369; EC 2.7.12.2]
- Mapk1 (127665757): (RefSeq) mitogen-activated protein kinase 1 [K04371; EC 2.7.11.24]
- Mapk3 (127696363): (RefSeq) mitogen-activated protein kinase 3 [K04371; EC 2.7.11.24]
- Fos (127687102): proto-oncogene protein c-fos [K04379]
- Mapk8 (127690613): mitogen-activated protein kinase 8/9/10 (c-Jun N-terminal kinase) [K04440; EC 2.7.11.24]
- Mapk9 (127693530): mitogen-activated protein kinase 8/9/10 (c-Jun N-terminal kinase) [K04440; EC 2.7.11.24]
- Mapk10 (127696261): mitogen-activated protein kinase 8/9/10 (c-Jun N-terminal kinase) [K04440; EC 2.7.11.24]
- Mapk12 (127667557): p38 MAP kinase [K04441; EC 2.7.11.24]
- Mapk11 (127667558): p38 MAP kinase [K04441; EC 2.7.11.24]
- Mapk14 (127669916): p38 MAP kinase [K04441; EC 2.7.11.24]
- Mapk13 (127669983): p38 MAP kinase [K04441; EC 2.7.11.24]
- Jun (127680955): transcription factor AP-1 [K04448]
- Tp53 (127694234): (RefSeq) cellular tumor antigen p53 isoform X1 [K04451]
- Akt2 (127672764): RAC serine/threonine-protein kinase [K04456; EC 2.7.11.1]
- Akt1 (127686902): RAC serine/threonine-protein kinase [K04456; EC 2.7.11.1]
- Akt3 (127697194): RAC serine/threonine-protein kinase [K04456; EC 2.7.11.1]
- Ccnd1 (127693475): G1/S-specific cyclin-D1 [K04503]
- 127684725: neuroendocrine secretory protein 55 [K04632]
- 127686338: guanine nucleotide-binding protein G(s) subunit alpha isoforms XLas [K04632]
- 127686341: guanine nucleotide-binding protein G(s) subunit alpha isoform X1 [K04632]
- Ncor1 (127693379): (RefSeq) nuclear receptor corepressor 1 isoform X1 [K04650]
- Sp1 (127667326): transcription factor Sp1 [K04684]
- Rps6kb2 (127692973): ribosomal protein S6 kinase beta [K04688; EC 2.7.11.1]
- Rps6kb1 (127694680): ribosomal protein S6 kinase beta [K04688; EC 2.7.11.1]
- Erbb2 (127694575): (RefSeq) receptor tyrosine-protein kinase erbB-2 [K05083; EC 2.7.10.1]
- Igf1r (127667679): insulin-like growth factor 1 receptor [K05087; EC 2.7.10.1]
- Igf1 (127670511): insulin-like growth factor 1 [K05459]
- Abcb11 (127684771): (RefSeq) bile salt export pump [K05664]
- Src (127686172): tyrosine-protein kinase Src [K05704; EC 2.7.10.2]
- Ptk2 (127668195): focal adhesion kinase 1 [K05725; EC 2.7.10.2]
- Carm1 (127689336): (RefSeq) histone-arginine methyltransferase CARM1 isoform X1 [K05931; EC 2.1.1.319]
- Dll1 (127673823): delta [K06051]
- Dll3 (127682961): delta [K06051]
- Dll4 (127685756): delta [K06051]
- Jag1 (127685974): jagged-1 [K06052]
- Shc1 (127683097): SHC-transforming protein 1 [K06279]
- Rb1 (127691307): retinoblastoma-associated protein [K06618]
- E2f3 (127664494): transcription factor E2F3 [K06620]
- 127680940: cyclin-dependent kinase inhibitor 2A [K06621]
- Cdkn2c (127681073): cyclin-dependent kinase inhibitor 2C [K06622]
- Cdkn1b (127679333): cyclin-dependent kinase inhibitor 1B [K06624]
- Cdkn1a (127669855): cyclin-dependent kinase inhibitor 1A [K06625]
- Mdm2 (127671271): E3 ubiquitin-protein ligase Mdm2 [K06643; EC 2.3.2.27]
- Mtor (127681663): serine/threonine-protein kinase mTOR [K07203; EC 2.7.11.1]
- Kras (127679399): (RefSeq) GTPase KRas isoform X1 [K07827]
- 127681645: LOW QUALITY PROTEIN: GTPase NRas-like [K07828]
- Nras (127682882): (RefSeq) GTPase NRas [K07828]
- Adcy1 (127696442): adenylate cyclase 1 [K08041; EC 4.6.1.1]
- Adcy2 (127666926): adenylate cyclase 2 [K08042; EC 4.6.1.1]
- Adcy3 (127687495): adenylate cyclase 3 [K08043; EC 4.6.1.1]
- Adcy4 (127691508): adenylate cyclase 4 [K08044; EC 4.6.1.1]
- Adcy5 (127665838): adenylate cyclase 5 [K08045; EC 4.6.1.1]
- Adcy6 (127667497): adenylate cyclase 6 [K08046; EC 4.6.1.1]
- Adcy7 (127671874): adenylate cyclase 7 [K08047; EC 4.6.1.1]
- Adcy8 (127668054): adenylate cyclase 8 [K08048; EC 4.6.1.1]
- Adcy9 (127694074): adenylate cyclase 9 [K08049; EC 4.6.1.1]
- Hbegf (127663966): heparin-binding EGF-like growth factor [K08523]
- Esr1 (127673939): estrogen receptor alpha [K08550]
- Esr2 (127687227): estrogen receptor beta [K08551]
- Araf (127674830): A-Raf proto-oncogene serine/threonine-protein kinase [K08845; EC 2.7.11.1]
- E2f2 (127681484): transcription factor E2F2 [K09389]
- Ncoa3 (127686266): (RefSeq) LOW QUALITY PROTEIN: nuclear receptor coactivator 3 [K11256; EC 2.3.1.48]
- Med1 (127693495): mediator of RNA polymerase II transcription subunit 1 [K15144]
- Shc2 (127671027): SHC-transforming protein 2 [K17447]
- Shc3 (127664792): SHC-transforming protein 3 [K17448]
- Shc4 (127685843): SHC-transforming protein 4 [K17449]
- E2f1 (127686109): transcription factor E2F1 [K17454]
- Bik (127667230): Bcl-2-interacting killer [K18452]
- Notch2 (127682912): Notch 2 [K20994]
- Notch3 (127671356): Notch 3 [K20995]
- Notch4 (127670067): Notch 4 [K20996]
- Jag2 (127686892): jagged-2 [K21635]
